L-threonine biosynthesis in Perkinsus olseni

Class: Amino-acid biosynthesis. Proteins placed by automatic annotation (unreviewed entries).

Other members. Genes: FOZ63_030904 (A0A7J6PU02), THNSL1_2 (FOZ63_029935, A0A7J6PZC0)
